Organism: Acinetobacter colistiniresistens. Proteins placed by automatic annotation (unreviewed entries).

Sub-pathway: isopentenyl diphosphate from 1-deoxy-D-xylulose 5-phosphate
Step 1 of 6: 1-deoxy-D-xylulose-5-phosphate reductoisomerase (EC 1.1.1.267). Genes: dxr (F889_00852, N9R980)
  2-C-methyl-D-erythritol 4-phosphate + NADP(+) = 1-deoxy-D-xylulose 5-phosphate + NADPH + H(+) [RHEA:13717]
Step 2 of 6: 2-C-methyl-D-erythritol 4-phosphate cytidylyltransferase (EC 2.7.7.60). Genes: ispD (F889_02775, N9QVQ7)
  2-C-methyl-D-erythritol 4-phosphate + CTP + H(+) = 4-CDP-2-C-methyl-D-erythritol + diphosphate [RHEA:13429]
Step 3 of 6: 4-(cytidine 5'-diphospho)-2-C-methyl-D-erythritol kinase (EC 2.7.1.148). Genes: ispE (F889_01832, N9QWZ8)
  4-CDP-2-C-methyl-D-erythritol + ATP = 4-CDP-2-C-methyl-D-erythritol 2-phosphate + ADP + H(+) [RHEA:18437]
Step 4 of 6: 2-C-methyl-D-erythritol 2,4-cyclodiphosphate synthase (EC 4.6.1.12). Genes: ispF (F889_00863, N9QYQ2)
  4-CDP-2-C-methyl-D-erythritol 2-phosphate = 2-C-methyl-D-erythritol 2,4-cyclic diphosphate + CMP [RHEA:23864]
Step 5 of 6: (E)-4-hydroxy-3-methylbut-2-enyl-diphosphate synthase (flavodoxin) (EC 1.17.7.3). Genes: ispG (F889_00045, N9RDT6)
  (2E)-4-hydroxy-3-methylbut-2-enyl diphosphate + oxidized [flavodoxin] + H2O + 2 H(+) = 2-C-methyl-D-erythritol 2,4-cyclic diphosphate + reduced [flavodoxin] [RHEA:43604]
Step 6 of 6: 4-hydroxy-3-methylbut-2-enyl diphosphate reductase (EC 1.17.7.4). Genes: ispH (F889_03123, N9PI21)
  isopentenyl diphosphate + 2 oxidized [2Fe-2S]-[ferredoxin] + H2O = (2E)-4-hydroxy-3-methylbut-2-enyl diphosphate + 2 reduced [2Fe-2S]-[ferredoxin] + 2 H(+) [RHEA:24488]
  dimethylallyl diphosphate + 2 oxidized [2Fe-2S]-[ferredoxin] + H2O = (2E)-4-hydroxy-3-methylbut-2-enyl diphosphate + 2 reduced [2Fe-2S]-[ferredoxin] + 2 H(+) [RHEA:24825]

Pathway: isopentenyl diphosphate biosynthesis via DXP pathway (isoprenoid biosynthesis) in Acinetobacter colistiniresistens.
